EMBL GEMs Leucobacter celer subsp astrifaciens CBX151: Transport, Inner Membrane
Organism: Leucobacter celer subsp astrifaciens CBX151
122 reactions and 78 genes.
The model file names no subsystems; reactions are grouped by the subsystem or pathway that their identifiers have in BiGG, VMH, KEGG or MetaCyc, so a group may be only a fragment of its pathway.

1. 1,2 diacylglycerol transport via flipping (periplasm to cytoplasm, n-C16:0)
   1,2-Diacyl-sn-glycerol (dihexadecanoyl, n-C16:0) [periplasm] => 1,2-Diacyl-sn-glycerol (dihexadecanoyl, n-C16:0) [cytosol]

2. 1,2 diacylglycerol transport via flipping (periplasm to cytoplasm, n-C16:1)
   1,2-Diacyl-sn-glycerol (dihexadec-9-enoyl, n-C16:1) [periplasm] => 1,2-Diacyl-sn-glycerol (dihexadec-9-enoyl, n-C16:1) [cytosol]

3. 2-Acyl-sn-glycero-3-phosphatidate (n-C12:0) transporter via facilitated diffusion (periplasm)
   2-dodecanoyl-sn-glycerol 3-phosphate [periplasm] => 2-dodecanoyl-sn-glycerol 3-phosphate [cytosol]

4. 2-Acyl-sn-glycero-3-phosphatidate (n-C14:0) transporter via facilitated diffusion (periplasm)
   2-tetradecanoyl-sn-glycerol 3-phosphate [periplasm] => 2-tetradecanoyl-sn-glycerol 3-phosphate [cytosol]

5. 2-Acyl-sn-glycero-3-phosphatidate (n-C14:1) transporter via facilitated diffusion (periplasm)
   2-tetradec-7-enoyl-sn-glycerol 3-phosphate [periplasm] => 2-tetradec-7-enoyl-sn-glycerol 3-phosphate [cytosol]

6. 2-Acyl-sn-glycero-3-phosphatidate (n-C16:1) transporter via facilitated diffusion (periplasm)
   2-hexadec-9-enoyl-sn-glycerol 3-phosphate [periplasm] => 2-hexadec-9-enoyl-sn-glycerol 3-phosphate [cytosol]

7. 2-Acyl-sn-glycero-3-phosphatidate (n-C18:0) transporter via facilitated diffusion (periplasm)
   2-octadecanoyl-sn-glycerol 3-phosphate [periplasm] => 2-octadecanoyl-sn-glycerol 3-phosphate [cytosol]

8. 2-Acyl-sn-glycero-3-phosphatidate (n-C18:1) transporter via facilitated diffusion (periplasm)
   2-octadec-11-enoyl-sn-glycerol 3-phosphate [periplasm] => 2-octadec-11-enoyl-sn-glycerol 3-phosphate [cytosol]

9. 2-Acyl-sn-glycero-3-phosphoethanolamine (n-C12:0) transporter via facilitated diffusion (periplasm)
   2-Acyl-sn-glycero-3-phosphoethanolamine (n-C12:0) [periplasm] => 2-Acyl-sn-glycero-3-phosphoethanolamine (n-C12:0) [cytosol]

10. 2-Acyl-sn-glycero-3-phosphoethanolamine (n-C14:0) transporter via facilitated diffusion (periplasm)
   2-Acyl-sn-glycero-3-phosphoethanolamine (n-C14:0) [periplasm] => 2-Acyl-sn-glycero-3-phosphoethanolamine (n-C14:0) [cytosol]

11. 2-Acyl-sn-glycero-3-phosphoethanolamine (n-C14:1) transporter via facilitated diffusion (periplasm)
   2-Acyl-sn-glycero-3-phosphoethanolamine (n-C14:1) [periplasm] => 2-Acyl-sn-glycero-3-phosphoethanolamine (n-C14:1) [cytosol]

12. 2-Acyl-sn-glycero-3-phosphoethanolamine (n-C16:0) transporter via facilitated diffusion (periplasm)
   2-Acyl-sn-glycero-3-phosphoethanolamine (n-C16:0) [periplasm] => 2-Acyl-sn-glycero-3-phosphoethanolamine (n-C16:0) [cytosol]

13. 2-Acyl-sn-glycero-3-phosphoethanolamine (n-C16:1) transporter via facilitated diffusion (periplasm)
   2-Acyl-sn-glycero-3-phosphoethanolamine (n-C16:1) [periplasm] => 2-Acyl-sn-glycero-3-phosphoethanolamine (n-C16:1) [cytosol]

14. 2-Acyl-sn-glycero-3-phosphoethanolamine (n-C18:0) transporter via facilitated diffusion (periplasm)
   2-Acyl-sn-glycero-3-phosphoethanolamine (n-C18:0) [periplasm] => 2-Acyl-sn-glycero-3-phosphoethanolamine (n-C18:0) [cytosol]

15. 2-Acyl-sn-glycero-3-phosphoglycerol (n-C16:0) transporter via facilitated diffusion (periplasm)
   2-Acyl-sn-glycero-3-phosphoglycerol (n-C16:0) [periplasm] => 2-Acyl-sn-glycero-3-phosphoglycerol (n-C16:0) [cytosol]

16. 2DHGLCNkt tpp
   H+ [periplasm] + 2-Dehydro-D-gluconate [periplasm] => H+ [cytosol] + 2-Dehydro-D-gluconate [cytosol]

17. H+/Isovalerate symport (periplasm)
   H+ [periplasm] + 3-Methylbutanoic acid [periplasm] => H+ [cytosol] + 3-Methylbutanoic acid [cytosol]
   Genes: WP_053382513.1

18. Na+/Isovalerate symport (periplasm)
   Sodium [periplasm] + 3-Methylbutanoic acid [periplasm] => Sodium [cytosol] + 3-Methylbutanoic acid [cytosol]
   Genes: WP_053382513.1

19. 3OXOADPt LPAREN pp RPAREN
   H+ [periplasm] + 3-Oxoadipate [periplasm] <=> H+ [cytosol] + 3-Oxoadipate [cytosol]
   Genes: WP_083451782.1

20. 4-hydroxybenzoaldehyde transport in via proton symport  (periplasm)
   H+ [periplasm] + 4-Hydroxybenzaldehyde [periplasm] => H+ [cytosol] + 4-Hydroxybenzaldehyde [cytosol]

21. 4 hydroxyphenylacetate transport in via proton symport periplasm
   H+ [periplasm] + 4-Hydroxyphenylacetate [periplasm] => H+ [cytosol] + 4-Hydroxyphenylacetate [cytosol]
   Genes: WP_053383151.1 or WP_053384480.1

22. 4-hydroxy-L-threonine transport
   H+ [periplasm] + 4-Hydroxy-L-threonine [periplasm] <=> 4-Hydroxy-L-threonine [cytosol] + H+ [cytosol]

23. Acetate reversible transport via proton symport (periplasm)
   Acetate [periplasm] + H+ [periplasm] <=> Acetate [cytosol] + H+ [cytosol]
   Genes: WP_053382513.1

24. Na+/Acetate symport (periplasm)
   Acetate [periplasm] + Sodium [periplasm] <=> Acetate [cytosol] + Sodium [cytosol]
   Genes: WP_053382513.1

25. 2-oxoglutarate reversible transport via symport (periplasm)
   2-Oxoglutarate [periplasm] + H+ [periplasm] <=> 2-Oxoglutarate [cytosol] + H+ [cytosol]
   Genes: WP_083451782.1

26. D-alanyl-D-alanine (DalaDala) transport via ABC system (periplasm)
   ATP [cytosol] + H2O [cytosol] + D-Alanyl-D-alanine [periplasm] => ADP [cytosol] + D-Alanyl-D-alanine [cytosol] + H+ [cytosol] + Phosphate [cytosol]
   Genes: (WP_053382763.1 and WP_053382764.1 and WP_053383503.1 and WP_053384239.1 and WP_053384240.1) or (WP_053382763.1 and WP_053382809.1 and WP_053383336.1 and WP_083451725.1 and WP_083451759.1) or (WP_053382763.1 and WP_053383336.1 and WP_053384900.1 and WP_083451725.1 and WP_083451759.1) or (WP_053382763.1 and WP_053383503.1 and WP_053384237.1 and WP_053384239.1 and WP_053384240.1)

27. L-alanine transport in via proton symport (periplasm)
   L-Alanine [periplasm] + H+ [periplasm] => L-Alanine [cytosol] + H+ [cytosol]
   Genes: WP_053385305.1

28. L-asparate transport via proton symport (3 H) (periplasm)
   L-Aspartate [periplasm] + 3 H+ [periplasm] => L-Aspartate [cytosol] + 3 H+ [cytosol]
   Genes: WP_053384368.1

29. Beta-alanine transport in via proton symport (periplasm)
   Beta-Alanine [periplasm] + H+ [periplasm] => Beta-Alanine [cytosol] + H+ [cytosol]
   Genes: WP_053385305.1

30. Butyrate transport via proton symport, reversible (periplasm)
   Butyrate (n-C4:0) [periplasm] + H+ [periplasm] <=> Butyrate (n-C4:0) [cytosol] + H+ [cytosol]
   Genes: WP_053382513.1

31. Butyrate transport via sodium symport (periplasm)
   Butyrate (n-C4:0) [periplasm] + Sodium [periplasm] => Butyrate (n-C4:0) [cytosol] + Sodium [cytosol]
   Genes: WP_053382513.1

32. Benzyl alcohol transport in via proton symport (periplasm)
   H+ [periplasm] + Benzyl alcohol [periplasm] => H+ [cytosol] + Benzyl alcohol [cytosol]

33. L-Cysteinylglycine (Cys-Gly) transport via ABC system (periplasm)
   ATP [cytosol] + H2O [cytosol] + Cys-Gly [periplasm] => ADP [cytosol] + Cys-Gly [cytosol] + H+ [cytosol] + Phosphate [cytosol]
   Genes: (WP_053382763.1 and WP_053382764.1 and WP_053383503.1 and WP_053384239.1 and WP_053384240.1) or (WP_053382763.1 and WP_053383503.1 and WP_053384237.1 and WP_053384239.1 and WP_053384240.1)

34. Choline transport via ABC system (periplasm)
   ATP [cytosol] + H2O [cytosol] + Choline [periplasm] => ADP [cytosol] + Choline [cytosol] + H+ [cytosol] + Phosphate [cytosol]
   Genes: WP_053383127.1 and WP_053385262.1 and WP_083451503.1

35. L-carnitine transport via ABC system (periplasm)
   ATP [cytosol] + H2O [cytosol] + L-Carnitine [periplasm] => ADP [cytosol] + L-Carnitine [cytosol] + H+ [cytosol] + Phosphate [cytosol]
   Genes: WP_053383127.1 and WP_053385262.1 and WP_083451503.1

36. L-carnitine outward transport (H+ antiport)
   L-Carnitine [periplasm] + H+ [periplasm] <=> L-Carnitine [cytosol] + H+ [cytosol]
   Genes: WP_053383204.1

37. D-carnitine transport via ABC system (periplasm)
   ATP [cytosol] + H2O [cytosol] + D-Carnitine [periplasm] => ADP [cytosol] + D-Carnitine [cytosol] + H+ [cytosol] + Phosphate [cytosol]

38. D-carnitine outward transport (H+ antiport)
   D-Carnitine [periplasm] + H+ [periplasm] <=> D-Carnitine [cytosol] + H+ [cytosol]
   Genes: WP_053383204.1

39. Crotonobetaine transport via ABC system (periplasm)
   ATP [cytosol] + H2O [cytosol] + Crotonobetaine [periplasm] => ADP [cytosol] + Crotonobetaine [cytosol] + H+ [cytosol] + Phosphate [cytosol]

40. Cronobetaine outward transport (H+ antiport)
   Crotonobetaine [periplasm] + H+ [periplasm] <=> Crotonobetaine [cytosol] + H+ [cytosol]
   Genes: WP_053383204.1

41. Copper transport via ABC system (periplasm), EC 3.6.3.4
   ATP [cytosol] + H2O [cytosol] + Cu2+ [periplasm] => ADP [cytosol] + Cu2+ [cytosol] + H+ [cytosol] + Phosphate [cytosol]
   Genes: WP_053383185.1 and WP_053385155.1 and WP_083451533.1

42. L-cysteine uptake via ABC system (periplasm), EC 3.6.3.21
   ATP [cytosol] + H2O [cytosol] + L-Cysteine [periplasm] => ADP [cytosol] + L-Cysteine [cytosol] + H+ [cytosol] + Phosphate [cytosol]
   Genes: WP_053383286.1 and WP_053385436.1 and WP_083451818.1

43. D-alanine transport in via proton symport (periplasm)
   D-Alanine [periplasm] + H+ [periplasm] => D-Alanine [cytosol] + H+ [cytosol]
   Genes: WP_053385305.1

44. D-serine transport in via proton symport (periplasm)
   H+ [periplasm] + D-Serine [periplasm] => H+ [cytosol] + D-Serine [cytosol]
   Genes: WP_053385305.1

45. Iron(II) transport out via antiport (periplasm)
   Fe2+ [cytosol] + H+ [periplasm] + Potassium [periplasm] => H+ [cytosol] + Potassium [cytosol] + Fe2+ [periplasm]

46. Enterochelin transport2 via ABC system periplasm
   ATP [cytosol] + Enterochelin [cytosol] + H2O [cytosol] => ADP [cytosol] + H+ [cytosol] + Phosphate [cytosol] + Enterochelin [periplasm]
   Genes: WP_053382217.1 or WP_053384210.1

47. Enterochelin transport (secretion)
   Enterochelin [cytosol] + H+ [periplasm] => H+ [cytosol] + Enterochelin [periplasm]
   Genes: WP_053382599.1

48. Fumarate transport via proton symport (3 H) (periplasm)
   Fumarate [periplasm] + 3 H+ [periplasm] => Fumarate [cytosol] + 3 H+ [cytosol]
   Genes: WP_053384368.1

49. Succinate:fumarate antiporter (periplasm)
   Succinate [cytosol] + Fumarate [periplasm] <=> Fumarate [cytosol] + Succinate [periplasm]
   Genes: WP_053384368.1

50. Succintate transport via proton symport (3 H) (periplasm)
   3 H+ [periplasm] + Succinate [periplasm] => 3 H+ [cytosol] + Succinate [cytosol]
   Genes: WP_053384368.1

51. Succinate transport out via proton antiport (periplasm)
   Succinate [cytosol] + H+ [periplasm] => H+ [cytosol] + Succinate [periplasm]

52. D-gluconate transport via proton symport, reversible (periplasm)
   D-Gluconate [periplasm] + H+ [periplasm] <=> D-Gluconate [cytosol] + H+ [cytosol]
   Genes: WP_053383409.1

53. Glycine betaine transport via ABC system (periplasm)
   ATP [cytosol] + H2O [cytosol] + Glycine betaine [periplasm] => ADP [cytosol] + Glycine betaine [cytosol] + H+ [cytosol] + Phosphate [cytosol]
   Genes: WP_053383127.1 and WP_053385262.1 and WP_083451503.1

54. Glycine betaine transport via proton symport (periplasm)
   Glycine betaine [periplasm] + H+ [periplasm] => Glycine betaine [cytosol] + H+ [cytosol]
   Genes: WP_053383204.1

55. Glycolate transport via proton symport, reversible (periplasm)
   Glycolate [periplasm] + H+ [periplasm] <=> Glycolate [cytosol] + H+ [cytosol]

56. Glycolate transport via sodium symport (periplasm)
   Glycolate [periplasm] + Sodium [periplasm] => Glycolate [cytosol] + Sodium [cytosol]
   Genes: WP_053382513.1

57. Glycerol transport via channel (periplasm)
   Glycerol [cytosol] <=> Glycerol [periplasm]
   Genes: none (spontaneous)

58. Glycine transport in via proton symport (periplasm)
   Glycine [periplasm] + H+ [periplasm] => Glycine [cytosol] + H+ [cytosol]
   Genes: WP_053385305.1

59. H2O transport via diffusion (periplasm)
   H2O [periplasm] <=> H2O [cytosol]
   Genes: WP_053383144.1 (can also be spontaneous)

60. Hexanoate transport via proton symport, reversible (periplasm)
   H+ [periplasm] + Hexanoate (n-C6:0) [periplasm] <=> H+ [cytosol] + Hexanoate (n-C6:0) [cytosol]

61. L-histidine transport via ABC system (periplasm), EC 3.6.3.21
   ATP [cytosol] + H2O [cytosol] + L-Histidine [periplasm] => ADP [cytosol] + H+ [cytosol] + L-Histidine [cytosol] + Phosphate [cytosol]
   Genes: WP_053382680.1 and WP_053385038.1

62. L-histidine reversible transport via proton symport (periplasm)
   H+ [periplasm] + L-Histidine [periplasm] <=> H+ [cytosol] + L-Histidine [cytosol]
   Genes: WP_053382482.1

63. Malate transport via proton symport (3 H) (periplasm)
   3 H+ [periplasm] + L-Malate [periplasm] => 3 H+ [cytosol] + L-Malate [cytosol]
   Genes: WP_053384368.1

64. Manganese (Mn+2) transport in via proton symport (periplasm)
   H+ [periplasm] + Mn2+ [periplasm] => H+ [cytosol] + Mn2+ [cytosol]
   Genes: WP_053383015.1 and WP_053383016.1 and WP_053383017.1

65. Phosphatidate transport via ABC system (n-C12:0, periplasm)
   ATP [cytosol] + H2O [cytosol] + 1,2-didodecanoyl-sn-glycerol 3-phosphate [cytosol] => ADP [cytosol] + H+ [cytosol] + Phosphate [cytosol] + 1,2-didodecanoyl-sn-glycerol 3-phosphate [periplasm]
   Genes: WP_053382218.1 or WP_053384703.1

66. Phosphatidate transport via ABC system (n-C14:0, periplasm)
   ATP [cytosol] + H2O [cytosol] + 1,2-ditetradecanoyl-sn-glycerol 3-phosphate [cytosol] => ADP [cytosol] + H+ [cytosol] + Phosphate [cytosol] + 1,2-ditetradecanoyl-sn-glycerol 3-phosphate [periplasm]
   Genes: WP_053382218.1 or WP_053384703.1

67. Phosphatidate transport via ABC system (n-C14:1, periplasm)
   ATP [cytosol] + H2O [cytosol] + 1,2-ditetradec-7-enoyl-sn-glycerol 3-phosphate [cytosol] => ADP [cytosol] + H+ [cytosol] + Phosphate [cytosol] + 1,2-ditetradec-7-enoyl-sn-glycerol 3-phosphate [periplasm]
   Genes: WP_053382218.1 or WP_053384703.1

68. Phosphatidate transport via ABC system (n-C16:0, periplasm)
   ATP [cytosol] + H2O [cytosol] + 1,2-dihexadecanoyl-sn-glycerol 3-phosphate [cytosol] => ADP [cytosol] + H+ [cytosol] + Phosphate [cytosol] + 1,2-dihexadecanoyl-sn-glycerol 3-phosphate [periplasm]
   Genes: WP_053382218.1 or WP_053384703.1

69. Phosphatidate transport via ABC system (n-C16:1, periplasm)
   ATP [cytosol] + H2O [cytosol] + 1,2-dihexadec-9-enoyl-sn-glycerol 3-phosphate [cytosol] => ADP [cytosol] + H+ [cytosol] + Phosphate [cytosol] + 1,2-dihexadec-9-enoyl-sn-glycerol 3-phosphate [periplasm]
   Genes: WP_053382218.1 or WP_053384703.1

70. Phosphatidate transport via ABC system (n-C18:0, periplasm)
   ATP [cytosol] + H2O [cytosol] + 1,2-dioctadecanoyl-sn-glycerol 3-phosphate [cytosol] => ADP [cytosol] + H+ [cytosol] + Phosphate [cytosol] + 1,2-dioctadecanoyl-sn-glycerol 3-phosphate [periplasm]
   Genes: WP_053382218.1 or WP_053384703.1

71. Phosphatidate transport via ABC system (n-C18:1, periplasm)
   ATP [cytosol] + H2O [cytosol] + 1,2-dioctadec-11-enoyl-sn-glycerol 3-phosphate [cytosol] => ADP [cytosol] + H+ [cytosol] + Phosphate [cytosol] + 1,2-dioctadec-11-enoyl-sn-glycerol 3-phosphate [periplasm]
   Genes: WP_053382218.1 or WP_053384703.1

72. Phenylacetic acid transport via sodium symport MSF
   Sodium [periplasm] + Phenylacetic acid [periplasm] <=> Sodium [cytosol] + Phenylacetic acid [cytosol]
   Genes: WP_053382513.1

73. Phosphatidylethanolamine transport via ABC system (n-C12:0, periplasm)
   ATP [cytosol] + H2O [cytosol] + Phosphatidylethanolamine (didodecanoyl, n-C12:0) [cytosol] => ADP [cytosol] + H+ [cytosol] + Phosphate [cytosol] + Phosphatidylethanolamine (didodecanoyl, n-C12:0) [periplasm]
   Genes: WP_053382218.1 or WP_053384703.1

74. Phosphatidylethanolamine transport via ABC system (n-C14:0, periplasm)
   ATP [cytosol] + H2O [cytosol] + Phosphatidylethanolamine (ditetradecanoyl, n-C14:0) [cytosol] => ADP [cytosol] + H+ [cytosol] + Phosphate [cytosol] + Phosphatidylethanolamine (ditetradecanoyl, n-C14:0) [periplasm]
   Genes: WP_053382218.1 or WP_053384703.1

75. Phosphatidylethanolamine transport via ABC system (n-C14:1, periplasm)
   ATP [cytosol] + H2O [cytosol] + Phosphatidylethanolamine (ditetradec-7-enoyl, n-C14:1) [cytosol] => ADP [cytosol] + H+ [cytosol] + Phosphate [cytosol] + Phosphatidylethanolamine (ditetradec-7-enoyl, n-C14:1) [periplasm]
   Genes: WP_053382218.1 or WP_053384703.1

76. Phosphatidylethanolamine transport via ABC system (n-C16:0, periplasm)
   ATP [cytosol] + H2O [cytosol] + Phosphatidylethanolamine (dihexadecanoyl, n-C16:0) [cytosol] => ADP [cytosol] + H+ [cytosol] + Phosphate [cytosol] + Phosphatidylethanolamine (dihexadecanoyl, n-C16:0) [periplasm]
   Genes: WP_053382218.1 or WP_053384703.1

77. Phosphatidylethanolamine transport via ABC system (n-C16:1, periplasm)
   ATP [cytosol] + H2O [cytosol] + Phosphatidylethanolamine (dihexadec-9enoyl, n-C16:1) [cytosol] => ADP [cytosol] + H+ [cytosol] + Phosphate [cytosol] + Phosphatidylethanolamine (dihexadec-9enoyl, n-C16:1) [periplasm]
   Genes: WP_053382218.1 or WP_053384703.1

78. Phosphatidylethanolamine transport via ABC system (n-C18:0, periplasm)
   ATP [cytosol] + H2O [cytosol] + Phosphatidylethanolamine (dioctadecanoyl, n-C18:0) [cytosol] => ADP [cytosol] + H+ [cytosol] + Phosphate [cytosol] + Phosphatidylethanolamine (dioctadecanoyl, n-C18:0) [periplasm]
   Genes: WP_053382218.1 or WP_053384703.1

79. Phosphatidylglycerol transport via ABC system (n-C12:0, periplasm)
   ATP [cytosol] + H2O [cytosol] + Phosphatidylglycerol (didodecanoyl, n-C12:0) [cytosol] => ADP [cytosol] + H+ [cytosol] + Phosphate [cytosol] + Phosphatidylglycerol (didodecanoyl, n-C12:0) [periplasm]
   Genes: WP_053382218.1 or WP_053384703.1

80. Phosphatidylglycerol transport via ABC system (n-C14:0, periplasm)
   ATP [cytosol] + H2O [cytosol] + Phosphatidylglycerol (ditetradecanoyl, n-C14:0) [cytosol] => ADP [cytosol] + H+ [cytosol] + Phosphate [cytosol] + Phosphatidylglycerol (ditetradecanoyl, n-C14:0) [periplasm]
   Genes: WP_053382218.1 or WP_053384703.1

81. Phosphatidylglycerol transport via ABC system (n-C14:1, periplasm)
   ATP [cytosol] + H2O [cytosol] + Phosphatidylglycerol (ditetradec-7-enoyl, n-C14:1) [cytosol] => ADP [cytosol] + H+ [cytosol] + Phosphate [cytosol] + Phosphatidylglycerol (ditetradec-7-enoyl, n-C14:1) [periplasm]
   Genes: WP_053382218.1 or WP_053384703.1

82. Phosphatidylglycerol transport via ABC system (n-C16:0, periplasm)
   ATP [cytosol] + H2O [cytosol] + Phosphatidylglycerol (dihexadecanoyl, n-C16:0) [cytosol] => ADP [cytosol] + H+ [cytosol] + Phosphate [cytosol] + Phosphatidylglycerol (dihexadecanoyl, n-C16:0) [periplasm]
   Genes: WP_053382218.1 or WP_053384703.1

83. Phosphatidylglycerol transport via ABC system (n-C16:1, periplasm)
   ATP [cytosol] + H2O [cytosol] + Phosphatidylglycerol (dihexadec-9-enoyl, n-C16:1) [cytosol] => ADP [cytosol] + H+ [cytosol] + Phosphate [cytosol] + Phosphatidylglycerol (dihexadec-9-enoyl, n-C16:1) [periplasm]
   Genes: WP_053382218.1 or WP_053384703.1

84. Phosphatidylglycerol transport via ABC system (n-C18:0, periplasm)
   ATP [cytosol] + H2O [cytosol] + Phosphatidylglycerol (dioctadecanoyl, n-C18:0) [cytosol] => ADP [cytosol] + H+ [cytosol] + Phosphate [cytosol] + Phosphatidylglycerol (dioctadecanoyl, n-C18:0) [periplasm]
   Genes: WP_053382218.1 or WP_053384703.1

85. Phosphatidylglycerol transport via ABC system (n-C18:1, periplasm)
   ATP [cytosol] + H2O [cytosol] + Phosphatidylglycerol (dioctadec-11-enoyl, n-C18:1) [cytosol] => ADP [cytosol] + H+ [cytosol] + Phosphate [cytosol] + Phosphatidylglycerol (dioctadec-11-enoyl, n-C18:1) [periplasm]
   Genes: WP_053382218.1 or WP_053384703.1

86. Phosphatidylglycerophosphate transport via ABC system (n-C16:0, periplasm)
   ATP [cytosol] + H2O [cytosol] + Phosphatidylglycerophosphate (dihexadecanoyl, n-C16:0) [cytosol] => ADP [cytosol] + H+ [cytosol] + Phosphate [cytosol] + Phosphatidylglycerophosphate (dihexadecanoyl, n-C16:0) [periplasm]
   Genes: WP_053382218.1 or WP_053384703.1

87. Protoheme transport via ABC system (periplasm), EC 3.6.3.41
   ATP [cytosol] + H2O [cytosol] + Protoheme [cytosol] => ADP [cytosol] + H+ [cytosol] + Phosphate [cytosol] + Protoheme [periplasm]

88. Propanal transport via channel (periplasm)
   Propanal [cytosol] <=> Propanal [periplasm]

89. H+/Propionate symporter (periplasm)
   H+ [periplasm] + Propionate (n-C3:0) [periplasm] => H+ [cytosol] + Propionate (n-C3:0) [cytosol]
   Genes: WP_053382513.1

90. Na+/Propionate symporter (periplasm)
   Sodium [periplasm] + Propionate (n-C3:0) [periplasm] => Sodium [cytosol] + Propionate (n-C3:0) [cytosol]
   Genes: WP_053382513.1

91. L-proline transport via ABC system (periplasm)
   ATP [cytosol] + H2O [cytosol] + L-Proline [periplasm] => ADP [cytosol] + H+ [cytosol] + Phosphate [cytosol] + L-Proline [cytosol]
   Genes: WP_053383127.1 and WP_053385262.1 and WP_083451503.1

92. L-proline reversible transport via proton symport (periplasm)
   H+ [periplasm] + L-Proline [periplasm] <=> H+ [cytosol] + L-Proline [cytosol]
   Genes: WP_053383204.1

93. L-Prolinylglycine (Pro-Gly) transport via ABC system (periplasm)
   ATP [cytosol] + H2O [cytosol] + L-Prolinylglycine [periplasm] => ADP [cytosol] + H+ [cytosol] + Phosphate [cytosol] + L-Prolinylglycine [cytosol]
   Genes: (WP_053382763.1 and WP_053382764.1 and WP_053383503.1 and WP_053384239.1 and WP_053384240.1) or (WP_053382763.1 and WP_053383503.1 and WP_053384237.1 and WP_053384239.1 and WP_053384240.1)

94. Putrescine transport via ABC system (periplasm), EC 3.6.3.31
   ATP [cytosol] + H2O [cytosol] + Putrescine [periplasm] => ADP [cytosol] + H+ [cytosol] + Phosphate [cytosol] + Putrescine [cytosol]
   Genes: WP_083451829.1 or (WP_053382549.1 and WP_053382557.1 and WP_053382558.1 and WP_053383031.1) or (WP_053382549.1 and WP_053382557.1 and WP_053383030.1 and WP_053383031.1) or (WP_053382549.1 and WP_053382557.1 and WP_053383031.1 and WP_083451557.1) or (WP_053382549.1 and WP_053382558.1 and WP_053383031.1 and WP_053384712.1) or (WP_053382549.1 and WP_053383030.1 and WP_053383031.1 and WP_083451491.1) or (WP_053382554.1 and WP_053382557.1 and WP_053383030.1 and WP_053383031.1) or (WP_053382556.1 and WP_053382557.1 and WP_053383030.1 and WP_053383031.1) or (WP_053383585.1 and WP_053385482.1 and WP_083451557.1 and WP_083451829.1) or (WP_053385465.1 and WP_053385466.1 and WP_053385467.1 and WP_053385468.1)

95. Putrescine transport in via proton symport
   H+ [periplasm] + Putrescine [periplasm] => H+ [cytosol] + Putrescine [cytosol]
   Genes: WP_053382603.1

96. Pyruvate reversible transport via proton symport (periplasm)
   H+ [periplasm] + Pyruvate [periplasm] <=> H+ [cytosol] + Pyruvate [cytosol]
   Genes: WP_053382513.1

97. Pyruvate transport via sodium symport
   Sodium [periplasm] + Pyruvate [periplasm] => Sodium [cytosol] + Pyruvate [cytosol]
   Genes: WP_053382513.1

98. D-ribose transport via ABC system (periplasm), EC 3.6.3.17
   ATP [cytosol] + H2O [cytosol] + D-Ribose [periplasm] => ADP [cytosol] + H+ [cytosol] + Phosphate [cytosol] + D-Ribose [cytosol]
   Genes: WP_053383305.1

99. Salmochelin S4 transport via ABC system periplasm
   ATP [cytosol] + H2O [cytosol] + Salmochelin-S4 [cytosol] => ADP [cytosol] + H+ [cytosol] + Phosphate [cytosol] + Salmochelin-S4 [periplasm]
   Genes: WP_053382217.1 or WP_053384210.1

100. Shikimate transport in via proton symport (periplasm)
   H+ [periplasm] + Shikimate [periplasm] => H+ [cytosol] + Shikimate [cytosol]
   Genes: WP_053382691.1

101. Spermidine transport via ABC system (periplasm), EC 3.6.3.31
   ATP [cytosol] + H2O [cytosol] + Spermidine [periplasm] => ADP [cytosol] + H+ [cytosol] + Phosphate [cytosol] + Spermidine [cytosol]
   Genes: (WP_053383585.1 and WP_053385482.1 and WP_083451557.1 and WP_083451829.1) or (WP_053385465.1 and WP_053385466.1 and WP_053385467.1 and WP_053385468.1)

102. D Tartrate facilitated transport periplasm
   D-tartrate [periplasm] <=> D-tartrate [cytosol]

103. D-tartrate transport via proton symport (3 H) (periplasm)
   3 H+ [periplasm] + D-tartrate [periplasm] => 3 H+ [cytosol] + D-tartrate [cytosol]
   Genes: WP_053384368.1

104. L-tyrosine reversible transport via proton symport (periplasm)
   H+ [periplasm] + L-Tyrosine [periplasm] <=> H+ [cytosol] + L-Tyrosine [cytosol]
   Genes: WP_053382482.1

105. Uracil transport in via proton symport (periplasm)
   H+ [periplasm] + Uracil [periplasm] => H+ [cytosol] + Uracil [cytosol]
   Genes: WP_053385545.1

106. Uridine transport in via proton symport (periplasm)
   H+ [periplasm] + Uridine [periplasm] <=> H+ [cytosol] + Uridine [cytosol]

107. L-arabinose transport via proton symport (periplasm)
   L-Arabinose [periplasm] + H+ [periplasm] <=> L-Arabinose [cytosol] + H+ [cytosol]
   Genes: WP_083451401.1

108. L-arabinose transport via proton antiport (periplasm)
   L-Arabinose [cytosol] + H+ [periplasm] => H+ [cytosol] + L-Arabinose [periplasm]
   Genes: WP_053382695.1 or WP_053384364.1

109. L-arginine transport via ABC system (periplasm), EC 3.6.3.21
   ATP [cytosol] + H2O [cytosol] + L-Arginine [periplasm] => ADP [cytosol] + L-Arginine [cytosol] + H+ [cytosol] + Phosphate [cytosol]
   Genes: WP_053382680.1 and WP_053385038.1

110. L-arginine transport out via proton antiport (cytoplasm to periplasm)
   L-Arginine [cytosol] + H+ [periplasm] => H+ [cytosol] + L-Arginine [periplasm]
   Genes: WP_053382947.1

111. D-arabinose transport via proton symport (periplasm)
   H+ [periplasm] + D Arabinose [periplasm] => H+ [cytosol] + D Arabinose [cytosol]
   Genes: WP_083451401.1

112. D-arabinose transport via proton antiport (periplasm)
   H+ [periplasm] + D Arabinose [cytosol] => H+ [cytosol] + D Arabinose [periplasm]
   Genes: WP_053383306.1 or WP_053384364.1

113. Glutathione export via ABC system (cytoplasm to periplasm)
   ATP [cytosol] + Reduced glutathione [cytosol] + H2O [cytosol] => ADP [cytosol] + H+ [cytosol] + Phosphate [cytosol] + Reduced glutathione [periplasm]
   Genes: WP_053384269.1

114. Reduced glutathione via ABC system (periplasm)
   ATP [cytosol] + H2O [cytosol] + Reduced glutathione [periplasm] => ADP [cytosol] + Reduced glutathione [cytosol] + H+ [cytosol] + Phosphate [cytosol]
   Genes: (WP_053382476.1 and WP_053382763.1 and WP_053382764.1 and WP_053382765.1) or (WP_053382763.1 and WP_053382764.1 and WP_053382765.1 and WP_053384887.1)

115. Lactose transport via proton aniport (periplasm)
   Lactose [cytosol] + H+ [periplasm] => H+ [cytosol] + Lactose [periplasm]
   Genes: WP_053382695.1 or WP_053384364.1

116. Lactose transport via proton symport (periplasm)
   H+ [periplasm] + Lactose [periplasm] <=> H+ [cytosol] + Lactose [cytosol]

117. L-lysine transport via ABC system (periplasm), EC 3.6.3.21
   ATP [cytosol] + H2O [cytosol] + L-Lysine [periplasm] => ADP [cytosol] + H+ [cytosol] + L-Lysine [cytosol] + Phosphate [cytosol]
   Genes: (WP_053382680.1 and WP_053385038.1) or (WP_053382684.1 and WP_053383010.1 and WP_053385311.1 and WP_083451537.1)

118. L-lysine transport out via proton antiport (cytoplasm to periplasm)
   L-Lysine [cytosol] + H+ [periplasm] => H+ [cytosol] + L-Lysine [periplasm]
   Genes: WP_053382947.1 or WP_053383404.1

119. Melibiose transport in via symport (periplasm)
   H+ [periplasm] + Melibiose [periplasm] => H+ [cytosol] + Melibiose [cytosol]
   Genes: WP_053384851.1

120. Melibiose transport in via antiport (periplasm)
   Melibiose [cytosol] + H+ [periplasm] => H+ [cytosol] + Melibiose [periplasm]
   Genes: WP_053382695.1 or WP_053384364.1

121. L-threonine efflux transport via proton antiport (periplasm)
   L-Threonine [cytosol] + H+ [periplasm] => H+ [cytosol] + L-Threonine [periplasm]
   Genes: WP_053384163.1 or WP_053385574.1

122. L-threonine reversible transport via proton symport (periplasm)
   H+ [periplasm] + L-Threonine [periplasm] <=> H+ [cytosol] + L-Threonine [cytosol]